AGORA2 Bacteroides finegoldii ERR1022319: Glycolysis/gluconeogenesis
Organism: Bacteroides finegoldii ERR1022319
24 reactions and 26 genes.

1. 6-phospho-beta-glucosidase (6PHBG), EC 3.2.1.86
   H2O + Salicin 6-phosphate → 2-(Hydroxymethyl)phenol + D-Glucose 6-phosphate  (cytosol)
   MetaNetX MNXR68225

2. alpha-D-Glucose 6-phosphate ketol-isomerase (G6PI), EC 5.3.1.9
   D-Glucose 6-phosphate ⇌ beta-D-glucose 6-phosphate  (cytosol)
   Genes: ERR1022319.contigs.RAST.CDS.1238
   MetaNetX MNXR69084

3. beta-D-Glucose 6-phosphate ketol-isomerase (G6PI3), EC 5.3.1.9
   beta-D-glucose 6-phosphate ⇌ D-Fructose 6-phosphate  (cytosol)
   Genes: ERR1022319.contigs.RAST.CDS.1238
   MetaNetX MNXR82946

4. Phosphofructokinase (PFK), EC 2.7.1.11
   ATP + D-Fructose 6-phosphate → ADP + D-Fructose 1,6-bisphosphate + H+  (cytosol)
   Genes: ERR1022319.contigs.RAST.CDS.2240 or ERR1022319.contigs.RAST.CDS.955
   MetaNetX MNXR102507

5. Fructose-Bisphosphate Aldolase (FBA), EC 4.1.2.13
   D-Fructose 1,6-bisphosphate ⇌ Dihydroxyacetone phosphate + Glyceraldehyde 3-phosphate  (cytosol)
   Genes: ERR1022319.contigs.RAST.CDS.3459 or ERR1022319.contigs.RAST.CDS.3501
   Rhea 14732; KEGG R01068; MetaNetX MNXR99459

6. Triose-Phosphate Isomerase (TPI), EC 5.3.1.1
   Dihydroxyacetone phosphate ⇌ Glyceraldehyde 3-phosphate  (cytosol)
   Genes: ERR1022319.contigs.RAST.CDS.3824
   KEGG R01015; MetaNetX MNXR104918

7. Glyceraldehyde-3-Phosphate Dehydrogenase (GAPD), EC 1.2.1.12, 1.2.1.59
   Glyceraldehyde 3-phosphate + NAD+ + phosphate ⇌ 3-Phospho-D-glyceroyl phosphate + H+ + NADH  (cytosol)
   Genes: ERR1022319.contigs.RAST.CDS.4092
   Rhea 10303; KEGG R01061; MetaNetX MNXR100040

8. Phosphoglycerate Kinase (PGK), EC 2.7.2.3
   3-Phospho-D-glycerate + ATP ⇌ 3-Phospho-D-glyceroyl phosphate + ADP  (cytosol)
   Genes: ERR1022319.contigs.RAST.CDS.3475
   Rhea 14804; KEGG R01512; MetaNetX MNXR102538

9. Fructose-Bisphosphatase (FBP), EC 3.1.3.11
   D-Fructose 1,6-bisphosphate + H2O → D-Fructose 6-phosphate + phosphate  (cytosol)
   Genes: ERR1022319.contigs.RAST.CDS.3092
   MetaNetX MNXR99465

10. Glucose-6-Phosphate Isomerase (PGI), EC 5.3.1.9
   D-Glucose 6-phosphate ⇌ D-Fructose 6-phosphate  (cytosol)
   Genes: ERR1022319.contigs.RAST.CDS.1238
   MetaNetX MNXR102535

11. phosphoglucomutase (PGMT2), EC 5.4.2.2
   beta D-Glucose 1-phosphate ⇌ beta-D-glucose 6-phosphate  (cytosol)
   Genes: ERR1022319.contigs.RAST.CDS.1240
   MetaNetX MNXR6562

12. Phosphoglucomutase (PGMT), EC 5.4.2.2, 5.4.2.5, 5.4.2.8
   D-Glucose 1-phosphate ⇌ D-Glucose 6-phosphate  (cytosol)
   Genes: ERR1022319.contigs.RAST.CDS.150
   KEGG R08639; MetaNetX MNXR102548

13. Acetyl Coenzyme A Synthetase (ACS), EC 6.2.1.1
   Acetate + ATP + CoA → Acetyl-CoA + AMP + Diphosphate  (cytosol)
   Rhea 23179; KEGG R00235; MetaNetX MNXR95413

14. pyruvate dehydrogenase (dihydrolipoamide) reversible (PDHbr), EC 2.3.1.12
   S-Acetyldihydrolipoamide + CoA ⇌ Acetyl-CoA + dihydrolipoamide  (cytosol)
   Genes: ERR1022319.contigs.RAST.CDS.3626
   MetaNetX MNXR55828

15. pyruvate dehydrogenase (dihydrolipoamide dehydrogenase) (PDHc), EC 1.8.1.4
   dihydrolipoamide + NAD+ → H+ + lipoamide + NADH  (cytosol)
   Genes: ERR1022319.contigs.RAST.CDS.1498 or ERR1022319.contigs.RAST.CDS.3624 or (ERR1022319.contigs.RAST.CDS.675 or ERR1022319.contigs.RAST.CDS.427)
   MetaNetX MNXR55548

16. Enolase (ENO), EC 4.2.1.11
   D-Glycerate 2-phosphate ⇌ H2O + Phosphoenolpyruvate  (cytosol)
   Genes: ERR1022319.contigs.RAST.CDS.3527
   Rhea 10167; KEGG R00658; MetaNetX MNXR97932

17. Pyruvate Kinase (PYK), EC 2.7.1.40
   ADP + H+ + Phosphoenolpyruvate → ATP + Pyruvate  (cytosol)
   Genes: ERR1022319.contigs.RAST.CDS.3237
   Rhea 18160; KEGG R00200; MetaNetX MNXR103371

18. Pyruvate,phosphate dikinase. (PPDK), EC 2.7.9.1
   ATP + phosphate + Pyruvate → AMP + H+ + Phosphoenolpyruvate + Diphosphate  (cytosol)
   Genes: ERR1022319.contigs.RAST.CDS.1446
   MetaNetX MNXR4389

19. phosphoenolpyruvate synthase (PPS), EC 2.7.9.2
   ATP + H2O + Pyruvate → AMP + 2 H+ + Phosphoenolpyruvate + phosphate  (cytosol)
   Genes: ERR1022319.contigs.RAST.CDS.791
   MetaNetX MNXR4414

20. aldose 1-epimerase (glucose), reversible (GALM1r), EC 5.1.3.3
   beta D-glucose ⇌ D-glucose  (cytosol)
   Genes: ERR1022319.contigs.RAST.CDS.50 or ERR1022319.contigs.RAST.CDS.187
   MetaNetX MNXR93728

21. Hexokinase (D-Glucose:ATP) (HEX1), EC 2.7.1.1, 2.7.1.2
   ATP + D-glucose → ADP + D-Glucose 6-phosphate + H+  (cytosol)
   Genes: ERR1022319.contigs.RAST.CDS.704 or ERR1022319.contigs.RAST.CDS.3578
   Rhea 17828; KEGG R00299; MetaNetX MNXR100612

22. ATPD-glucose 6-phosphotransferase (HEXb), EC 2.7.1.1
   ATP + beta D-glucose → ADP + beta-D-glucose 6-phosphate + H+  (cytosol)
   Genes: ERR1022319.contigs.RAST.CDS.3578 or ERR1022319.contigs.RAST.CDS.704
   MetaNetX MNXR5673

23. Phosphofructokinase (PFK_2), EC 2.7.1.11
   ATP + D-Tagatose 6-phosphate → ADP + H+ + D-Tagatose 1,6-biphosphate  (cytosol)
   Genes: ERR1022319.contigs.RAST.CDS.2240 or ERR1022319.contigs.RAST.CDS.955
   MetaNetX MNXR4173

24. Phosphoglycerate Mutase (PGM), EC 5.4.2.1, 5.4.2.11, 5.4.2.12
   D-Glycerate 2-phosphate ⇌ 3-Phospho-D-glycerate  (cytosol)
   Genes: ERR1022319.contigs.RAST.CDS.3500 or ERR1022319.contigs.RAST.CDS.1124
   Rhea 15904; KEGG R01518; MetaNetX MNXR102547

Genes: ERR1022319.contigs.RAST.CDS.3527, ERR1022319.contigs.RAST.CDS.3459, ERR1022319.contigs.RAST.CDS.3501, ERR1022319.contigs.RAST.CDS.3092, ERR1022319.contigs.RAST.CDS.1238, ERR1022319.contigs.RAST.CDS.50, ERR1022319.contigs.RAST.CDS.187, ERR1022319.contigs.RAST.CDS.4092, ERR1022319.contigs.RAST.CDS.704, ERR1022319.contigs.RAST.CDS.3578, ERR1022319.contigs.RAST.CDS.3626, ERR1022319.contigs.RAST.CDS.1498, ERR1022319.contigs.RAST.CDS.3624, ERR1022319.contigs.RAST.CDS.675, ERR1022319.contigs.RAST.CDS.427, ERR1022319.contigs.RAST.CDS.2240, ERR1022319.contigs.RAST.CDS.955, ERR1022319.contigs.RAST.CDS.3475, ERR1022319.contigs.RAST.CDS.3500, ERR1022319.contigs.RAST.CDS.1124, ERR1022319.contigs.RAST.CDS.150, ERR1022319.contigs.RAST.CDS.1240, ERR1022319.contigs.RAST.CDS.1446, ERR1022319.contigs.RAST.CDS.791, ERR1022319.contigs.RAST.CDS.3237, ERR1022319.contigs.RAST.CDS.3824